A KEGG organism pathway
Organism: Acidaminococcus fermentans (Prokaryotes > Bacteria > other Bacillota > Acidaminococcus)
Projected from a reference pathway through KEGG orthologs, so not all of it need apply to this organism.

[Reactions]
* L-Leucine <=> 4-Methyl-2-oxopentanoate. L-Leucine + 2-Oxoglutarate <=> 4-Methyl-2-oxopentanoate + L-Glutamate (R01090, EC 2.6.1.42). Catalysed by branched-chain amino acid aminotransferase: Acfer_1385.
* (S)-2-Methylbutanoyl-CoA => 2-Methylbut-2-enoyl-CoA. (S)-2-Methylbutanoyl-CoA + Acceptor <=> 2-Methylbut-2-enoyl-CoA + Reduced acceptor (R03172, EC 1.3.8.1). Catalysed by butyryl-CoA dehydrogenase: Acfer_1477.
* Acetyl-CoA <=> Acetoacetyl-CoA. 2 Acetyl-CoA <=> CoA + Acetoacetyl-CoA (R00238, EC 2.3.1.9). Catalysed by acetyl-CoA C-acetyltransferase: Acfer_0375, Acfer_1478.
* 2-Methylpropanoyl-CoA => 2-Methylprop-2-enoyl-CoA. 2-Methylpropanoyl-CoA + Acceptor <=> 2-Methylprop-2-enoyl-CoA + Reduced acceptor (R02661, EC 1.3.8.1). Catalysed by butyryl-CoA dehydrogenase: Acfer_1477.
* (S)-3-Hydroxyisobutyrate <=> (S)-Methylmalonate semialdehyde. (S)-3-Hydroxyisobutyrate + NAD+ <=> (S)-Methylmalonate semialdehyde + NADH + H+ (R05066, EC 1.1.1.31). Catalysed by 3-hydroxyisobutyrate dehydrogenase: Acfer_0210.
* L-Valine <=> 3-Methyl-2-oxobutanoic acid. L-Valine + 2-Oxoglutarate <=> 3-Methyl-2-oxobutanoic acid + L-Glutamate (R01214, EC 2.6.1.42). Catalysed by branched-chain amino acid aminotransferase: Acfer_1385.
* L-Isoleucine <=> (S)-3-Methyl-2-oxopentanoic acid. L-Isoleucine + 2-Oxoglutarate <=> (S)-3-Methyl-2-oxopentanoic acid + L-Glutamate (R02199, EC 2.6.1.42). Catalysed by branched-chain amino acid aminotransferase: Acfer_1385.

The pathway described above: Valine, leucine and isoleucine degradation - Acidaminococcus fermentans
KEGG pathway afn00280
Class: Metabolism > Amino acid metabolism
